Organism: Rattus norvegicus (translated from human by orthology)

Regulation collected from pathway and interaction resources:
1. Binding partners, no direction known: A6HA21 [HINT, IntAct; PMID 24219289, 33961781, 34516797, 35271311]; App [HINT, InnateDB; PMID 21244100, 21832049]; Nol11 [HINT, IntAct; PMID 22916032, 33961781, 35271311]; Prnp [Lit-BM-17, SPIKE; PMID 18482256]; Utp15 [HINT, IntAct; PMID 24219289, 33961781, 34516797]

Target: Utp4
Identifier: Q5I0C9